# Cytoskeleton organisation > microfilament network > actin polymerisation > fimbrin actin-crosslinking factor

Organism: Fragaria vesca
Source: MapMan bin assignment (PLAZA 5.0)

Genes assigned to this bin (3):
- FvH4_2g17780
- FvH4_6g41540
- FvH4_3g23730

Identifier: 20.2.2.4
Parent bin: Cytoskeleton organisation > microfilament network > actin polymerisation
